Formaldehyde assimilation via RuMP pathway in Oceanobacillus chungangensis

Class: One-carbon metabolism. Proteins placed by automatic annotation (unreviewed entries).

Sub-pathway: D-fructose 6-phosphate from D-ribulose 5-phosphate and formaldehyde
Step 1 of 2: 3-hexulose-6-phosphate synthase (EC 4.1.2.43). Genes: hxlA (CWR45_17200, A0A3D8PHF6)
  D-ribulose 5-phosphate + formaldehyde = D-arabino-hex-3-ulose 6-phosphate [RHEA:25201]
